Cell cycle organisation > organelle division > plastid division > ARC5-recruitment factor (PDV)
Malus domestica, MapMan bin assignment (PLAZA 5.0)

Identifier: 13.6.1.4
Parent bin: Cell cycle organisation > organelle division > plastid division

Genes assigned to this bin (5):
MD01G1075500, MD07G1144400, MD07G1284300, MD01G1214600, MD05G1071000
